L-valine degradation in Mycolicibacterium neworleansense

Class: Amino-acid degradation. Proteins placed by automatic annotation (unreviewed entries).

Member: 3-hydroxyisobutyrate dehydrogenase (EC 1.1.1.31). Genes: mmsB (BN2156_02927, A0A0H5RQ22)
  3-hydroxy-2-methylpropanoate + NAD(+) = 2-methyl-3-oxopropanoate + NADH + H(+) [RHEA:17681]
